Citrate Lyase Activation (PW511905)

Organism: Neisseria cinerea ATCC 14685
Category: Metabolic
Propagated by homology from PW002075

Summary
The citrate lyase activation starts with a 3-dephospho-CoA reacting with ATP and a hydrogen ion through a triphosphoribosyl-dephospho-CoA synthase resulting in a adenine and a 2'-(5'-triphospho-alpha-D-ribosyl)-3'-dephospho-CoA. The latter compound in turn reacts with with a citrate lyase acyl-carrier protein through a apo-citrate lyase phosphoribosyl-dephospho-CoA transferase resulting in the release of a pyrophosphate and a hydrogen ion and a holo citrate lyase acyl-carrier protein.This protein complex can either react with a hydrogen ion and a acetate resulting in the release of a water and an acetyl-holo citrate lyase acyl-carrier protein. The holo acyl-carrier protein creacts with an ATP and an acetate through a citrate lyase synthase resulting in the release of an AMP, a pyrophosphate and an acetyl-holo citrate lyase acyl-ccarrier protein. The holo citrate lyase acyl-carrier protein can also interact with an S-acetyl phosphopantethiene resulting in the release of a 4-phosphopantethiene and an acetyl-holo citrate lyase acyl-carrier protein.

Proteins
Phosphoenolpyruvate carboxylase

Genes in the diagram
NEICINOT_03126, NEICINOT_04325, ppc

Compounds and other labels in the diagram
2'-(5-Triphosphoribosyl)-3'-dephospho-CoA; 4'-phosphopantetheine; [a holo citrate lyase acyl-carrier protein];  [an apo citrate-lyase acyl-carrier protein]; Acetic acid; Adenine; Adenosine monophosphate; Adenosine triphosphate; an acetyl-[holo citrate lyase acyl-carrier protein]; Dephospho-CoA; Hydrogen Ion; Protein; Pyrophosphate; S-acetyl phosphopantetheine; Water